A KEGG organism pathway
Organism: Kosmotoga olearia (Prokaryotes > Bacteria > Thermotogota > Kosmotoga)
The steps and any description are KEGG's general ones. This genome's genes are matched to them by orthology.

[Genes]
Kole_0234: DNA polymerase III, epsilon subunit [K02342; EC 2.7.7.7]
Kole_0531: DNA polymerase III, epsilon subunit [K02342; EC 2.7.7.7]
Kole_1932: DNA-directed DNA polymerase [K02337; EC 2.7.7.7]
Kole_0890: DNA polymerase III, alpha subunit [K03763; EC 2.7.7.7]
Kole_2018: DNA polymerase III, subunits gamma and tau [K02343; EC 2.7.7.7]
Kole_0895: DNA polymerase III gamma/tau subunits-like protein [K02341; EC 2.7.7.7]
Kole_1908: DNA polymerase III delta [K02340; EC 2.7.7.7]
Kole_1868: DNA polymerase III, beta subunit [K02338; EC 2.7.7.7]
Kole_1515: replicative DNA helicase [K02314; EC 5.6.2.3]
Kole_0342: DNA primase [K02316; EC 2.7.7.101]
Kole_0314: single-strand binding protein [K03111]
Kole_0857: Ribonuclease H [K03470; EC 3.1.26.4]
Kole_0226: DNA polymerase I [K02335; EC 2.7.7.7]
Kole_1852: DNA ligase, NAD-dependent [K01972; EC 6.5.1.2]

This pathway is DNA replication - Kosmotoga olearia.
KEGG pathway kol03030
Class: Genetic Information Processing > Replication and repair
